Pathway: Mismatch repair - Flavobacterium endoglycinae
KEGG pathway fen03430
Organism: Flavobacterium endoglycinae (Prokaryotes > Bacteria > Bacteroidota > Flavobacterium)
The steps and any description are KEGG's general ones. This genome's genes are matched to them by orthology.
Class: Genetic Information Processing > Replication and repair

[Genes]
* mutS (J0383_06980): DNA mismatch repair protein MutS [K03555]
* J0383_23300: DNA mismatch repair protein MutS [K07456]
* mutL (J0383_14970): DNA mismatch repair endonuclease MutL [K03572]
* J0383_19630: UvrD-helicase domain-containing protein [K03657; EC 5.6.2.4]
* J0383_23345: UvrD-helicase domain-containing protein [K03657; EC 5.6.2.4]
* xseB (J0383_19625): exodeoxyribonuclease VII small subunit [K03602; EC 3.1.11.6]
* recJ (J0383_13090): single-stranded-DNA-specific exonuclease RecJ [K07462; EC 3.1.-.-]
* J0383_01920: single-stranded DNA-binding protein [K03111]
* J0383_08205: single-stranded DNA-binding protein [K03111]
* ssb (J0383_11805): single-stranded DNA-binding protein [K03111]
* J0383_19615: single-stranded DNA-binding protein [K03111]
* J0383_02120: DNA polymerase III subunit alpha [K02337; EC 2.7.7.7]
* dnaE (J0383_09480): DNA polymerase III subunit alpha [K02337; EC 2.7.7.7]
* J0383_19645: DNA polymerase III subunit alpha [K02337; EC 2.7.7.7]
* dnaN (J0383_22200): DNA polymerase III subunit beta [K02338; EC 2.7.7.7]
* dnaX (J0383_18705): DNA polymerase III subunit gamma/tau [K02343; EC 2.7.7.7]
* holA (J0383_23320): DNA polymerase III subunit delta [K02340; EC 2.7.7.7]
* J0383_11305: DNA polymerase III subunit delta' [K02341; EC 2.7.7.7]
* J0383_01450: GIY-YIG nuclease family protein [K02342; EC 2.7.7.7]
* J0383_02985: 3'-5' exonuclease [K02342; EC 2.7.7.7]
* J0383_05720: GIY-YIG nuclease family protein [K02342; EC 2.7.7.7]
* J0383_16300: 3'-5' exonuclease [K02342; EC 2.7.7.7]
* J0383_23030: 3'-5' exonuclease [K02342; EC 2.7.7.7]
* ligA (J0383_01575): NAD-dependent DNA ligase LigA [K01972; EC 6.5.1.2]
